A KEGG organism pathway
Organism: Corynebacterium urealyticum DSM 7111 (Prokaryotes > Bacteria > Actinomycetota > Corynebacterium)
Derived from the reference map by orthology, which does not show that the pathway is active here.

Reaction sequence 1
1. D-Glucose 1-phosphate => dTDP-glucose. dTTP + D-Glucose 1-phosphate <=> Diphosphate + dTDP-glucose (R02328, EC 2.7.7.24). Catalysed by glucose-1-phosphate thymidylyltransferase: rmlA (CU7111_0246).
2. dTDP-glucose => dTDP-4-oxo-6-deoxy-D-glucose. dTDP-glucose <=> dTDP-4-oxo-6-deoxy-D-glucose + H2O (R06513, EC 4.2.1.46). Catalysed by dTDP-glucose 4,6-dehydratase: rmlB (CU7111_0243).
3. dTDP-4-oxo-6-deoxy-D-glucose <=> dTDP-4-dehydro-beta-L-rhamnose (R06514, EC 5.1.3.13). Catalysed by dTDP-4-dehydrorhamnose 3,5-epimerase: rmlC (CU7111_0245).
4. dTDP-4-dehydro-beta-L-rhamnose => dTDP-L-rhamnose. dTDP-L-rhamnose + NADP+ <=> dTDP-4-dehydro-beta-L-rhamnose + NADPH + H+ (R02777, EC 1.1.1.133). Catalysed by dTDP-4-dehydrorhamnose reductase: rmlD (CU7111_0462).

Further reactions
  D-Glucose 6-phosphate <=> 1D-myo-Inositol 3-phosphate (R07324, EC 5.5.1.4). Catalysed by myo-inositol-1-phosphate synthase: CU7111_1911.
  1D-myo-Inositol 3-phosphate => myo-Inositol. 1D-myo-Inositol 3-phosphate + H2O <=> myo-Inositol + Orthophosphate (R01187, EC 3.1.3.25). Catalysed by myo-inositol-1(or 4)-monophosphatase: impA (CU7111_1152), suhB (CU7111_0889).
  D-Glucose => D-Glucose 6-phosphate. ATP + D-Glucose <=> ADP + D-Glucose 6-phosphate (R00299, EC 2.7.1.2). Catalysed by glucokinase: glk (CU7111_1210).

This pathway is Streptomycin biosynthesis - Corynebacterium urealyticum DSM 7111.
KEGG pathway cua00521
Class: Metabolism > Biosynthesis of other secondary metabolites

Streptomycin is an aminocyclitol-aminoglycoside antibiotic produced by Streptomyces griseus. Streptomycin consists of aminocyclitol (streptidine), 6-deoxyhexose (streptose), and N-methyl-L-glucosamine moieties, which are formed by independent biosynthetic pathways. All of the moieties are derived from D-glucose. The streptidine moiety is synthesized via myo-inositol, which is then oxidized at C-1 and transaminated to give scyllo-inosamine. After phosphorylation, the compound is transamidinated by arginine. The same procedure is repeated at the C-3 position. The streptose moiety is made from D-glucose via a dTDP-glucose pathway. The exact biosynthetic route for the N-methyl-L-glucosamine moiety is unknown, though the biosynthetic gene cluster have been proposed.

Modules complete in this genome
  dTDP-L-Rha biosynthesis, Glc-1P => dTDP-L-Rha (M00793)
